L-phenylalanine biosynthesis in Streptomyces fagopyri

Class: Amino-acid biosynthesis. Proteins placed by automatic annotation (unreviewed entries).

Sub-pathway: phenylpyruvate from prephenate
Step 1 of 1: prephenate dehydratase (EC 4.2.1.51). Genes: pheA (GFH48_21055, A0A5Q0LF16)
  prephenate + H(+) = 3-phenylpyruvate + CO2 + H2O [RHEA:21648]
